Organism: Jhaorihella thermophila. Proteins placed by automatic annotation (unreviewed entries).

Member: 3-deoxy-8-phosphooctulonate synthase (EC 2.5.1.55). Genes: kdsA (SAMN05421751_109110, A0A1H5X0V9)
  D-arabinose 5-phosphate + phosphoenolpyruvate + H2O = 3-deoxy-alpha-D-manno-2-octulosonate-8-phosphate + phosphate [RHEA:14053]

Pathway: lipopolysaccharide biosynthesis (bacterial outer membrane biogenesis) in Jhaorihella thermophila.
